Myo-inositol degradation into D-glucuronate in Ladona fulva

Class: Polyol metabolism. Proteins placed by automatic annotation (unreviewed entries).

Sub-pathway: D-glucuronate from myo-inositol
Step 1 of 1: inositol oxygenase (EC 1.13.99.1). Genes: J437_LFUL005679 (A0A8K0K257)
  myo-inositol + O2 = D-glucuronate + H2O + H(+) [RHEA:23696]
